Gene regulatory network modeling somitogenesis
Canis familiaris pathway, WikiPathways WP2854
This pathway was inferred from Homo sapiens pathway WP2854.gpml (WP2854_r141756) with a 82.0% conversion rate.
Classified as: regulatory pathway

Reaction scheme of the proposed gene regulatory network (GRN).

The scheme details the full GRN for one cell and part of a neighboring cell for those reactions that involve ligand-receptor interactions like in Delta-Notch signaling or input from the Fgf8 or Wnt3a signal transduction pathways. Color-coded circular areas for each gene symbolize mRNA and protein. For fast changing gene products the transport of mRNA or protein between cytoplasm and nucleus or between cytoplasm and membrane is explicitly simulated, which is indicated by dividing each half-area of the circle again. Regulatory interactions are shown as activating or repressing arrows. Broken lines indicate that the interaction is simulated only in an even more course-grained manner than the other gene regulatory reactions. NICD, which originates through cleavage reactions following DLL1 ligand binding to the NOTCH1 receptor, was assigned a separate symbol to clarify that only the intracellular domain of the Notch receptor acts in the nucleus as a transcription (co)-factor. The (weak) modulating action of LFNG on D/N signaling is shown as dashed lines - (red for the case of inhibiting action, green for the case of a positive effect on the D/N reaction rate.) Arrows pointing to the symbol for the empty set designate decay reactions of a species. We suppressed them for all species' decays except for those decay rates that we assume as controlled by signal transduction pathways. This applies also to the removal of DLL1 and NOTCH1 from the membrane after their binding, resulting in NOTCH1 cleavage and NICD split-off.

Proteins on this pathway have targeted assays available via the CPTAC Assay Portal.

How the pathway is wired (the order is not curated; it follows the arrows of the diagram):
1. NOTCH1 -> HES1
2. NOTCH1 -> HES7
3. NOTCH1 -> degradation (inhibited by WNT3A)
4. NOTCH1 -> MESP2
5. NOTCH1 -> LFNG
6. HES1 -| HES1
7. HES1 -> degradation (promoted by FGF8)
8. HES7 -| HES7
9. HES7 -| LFNG
10. HES7 -> DLL1
11. MESP2 -> RIPPLY2
12. MESP2 -> EPHA4
13. RIPPLY2 -| MESP2
14. DLL1 is linked to NOTCH1 (promoted by LFNG; inhibited by LFNG)
15. FGF8 -> FGF8
16. TBX6 -> RIPPLY2
17. TBX6 -> MESP2
18. TBX6 -> DLL1
19. FGF8 -| FGF8
20. FGF8 -| MESP2
21. WNT3A -> TBX6
22. WNT3A -| WNT3A
23. WNT3A -> NOTCH1
24. WNT3A -> DLL1

Members (11): NOTCH1, RIPPLY2, WNT3A, HES7, TBX6, FGF8, MESP2, DLL1, LFNG, EPHA4, HES1

References:
- Tiedemann HB et al. (2012) From dynamic expression patterns to boundary formation in the presomitic mesoderm. PLoS Comput Biol. PMID 22761566